Butanoate metabolism - Candidatus Enterovibrio altilux
KEGG pathway elux00650
Organism: Candidatus Enterovibrio altilux (Prokaryotes > Bacteria > other Gammaproteobacteria > Enterovibrio)
Derived from the reference map by orthology, which does not show that the pathway is active here.
Class: Metabolism > Carbohydrate metabolism

[Reactions]
Acetyl-CoA <=> Acetoacetyl-CoA. 2 Acetyl-CoA <=> CoA + Acetoacetyl-CoA (R00238, EC 2.3.1.9). Catalysed by acetyl-CoA C-acetyltransferase: BTN50_1277.
Succinate <=> Fumarate. Quinone + Succinate <=> Hydroquinone + Fumarate (R02164, EC 1.3.5.1). Catalysed by succinate dehydrogenase flavoprotein subunit: BTN50_1977; succinate dehydrogenase iron-sulfur subunit: BTN50_1978; succinate dehydrogenase cytochrome b subunit: BTN50_1975; succinate dehydrogenase membrane anchor subunit: BTN50_1976; succinate dehydrogenase flavoprotein subunit: BTN50_1073; succinate dehydrogenase iron-sulfur subunit: BTN50_1074; succinate dehydrogenase subunit C: BTN50_1075; succinate dehydrogenase subunit D: BTN50_1076.
Pyruvate => Acetyl-CoA. Acetyl-CoA + Formate <=> CoA + Pyruvate (R00212, EC 2.3.1.54). Catalysed by formate C-acetyltransferase: BTN50_0618.
Pyruvate => (S)-2-Acetolactate. (S)-2-Acetolactate + CO2 <=> 2 Pyruvate (R00226, EC 2.2.1.6). Catalysed by acetolactate synthase I/II/III large subunit: BTN50_1202.
Crotonoyl-CoA => Butanoyl-CoA. Butanoyl-CoA + NAD+ <=> Crotonoyl-CoA + NADH + H+ (R01171, EC 1.3.1.44). Catalysed by enoyl-[acyl-carrier protein] reductase / trans-2-enoyl-CoA reductase (NAD+): BTN50_1847.
(R)-3-Hydroxybutanoyl-CoA <=> Acetoacetyl-CoA. (R)-3-Hydroxybutanoyl-CoA + NADP+ <=> Acetoacetyl-CoA + NADPH + H+ (R01977, EC 1.1.1.36). Catalysed by acetoacetyl-CoA reductase: BTN50_1278.
(R)-3-Hydroxybutanoyl-CoA <=> Poly-beta-hydroxybutyrate. n (R)-3-Hydroxybutanoyl-CoA <=> Poly-beta-hydroxybutyrate + n CoA (R04254, EC 2.3.1.304). Catalysed by poly[(R)-3-hydroxyalkanoate] polymerase subunit PhaC: BTN50_1275.
